Organism: Pantoea agglomerans. Proteins placed by automatic annotation (unreviewed entries).

Sub-pathway: 7,8-dihydroneopterin triphosphate from GTP
Step 1 of 1: GTP cyclohydrolase I (EC 3.5.4.16). Genes: folE (C7430_101792, A0A379AEA6)
  GTP + H2O = 7,8-dihydroneopterin 3'-triphosphate + formate + H(+) [RHEA:17473]

Pathway: 7,8-dihydroneopterin triphosphate biosynthesis (cofactor biosynthesis) in Pantoea agglomerans.
